Methylglyoxal degradation in Thelazia callipaeda

Class: Secondary metabolite metabolism. Proteins placed by automatic annotation (unreviewed entries).

Other members. Genes: TCLT_LOCUS127 (A0A0N5CJC6)
